EMBL GEMs Seinonella peptonophila DSM 44666: Fatty Acid Metabolism
Organism: Seinonella peptonophila DSM 44666
3 reactions.
The model file names no subsystems; reactions are grouped by the subsystem or pathway that their identifiers have in BiGG, VMH, KEGG or MetaCyc, so a group may be only a fragment of its pathway.

1. FAO10
   ATP + 9 Coenzyme A + 7 Flavin adenine dinucleotide oxidized + 8 H2O + 8 Nicotinamide adenine dinucleotide + Octadecenoate (n-C18:1) => 9 Acetyl-CoA + AMP + 7 Flavin adenine dinucleotide reduced + 8 H+ + 8 Nicotinamide adenine dinucleotide - reduced + Diphosphate  (cytosol)

2. PLIPA1E160, EC 3.1.1.32
   H2O + Phosphatidylethanolamine (dihexadecanoyl, n-C16:0) => 2-Acyl-sn-glycero-3-phosphoethanolamine (n-C16:0) + H+ + Hexadecanoate (n-C16:0)  (cytosol)

3. PLIPA1E180, EC 3.1.1.32
   H2O + Phosphatidylethanolamine (dioctadecanoyl, n-C18:0) => 2-Acyl-sn-glycero-3-phosphoethanolamine (n-C18:0) + H+ + Octadecanoate (n-C18:0)  (cytosol)